Gut microbiome atlas model msp_1114: Pyruvate metabolism
Organism: Allisonella histaminiformans (metagenomic species pangenome msp_1114)
9 reactions.
The model file names no subsystems; reactions are grouped by the subsystem or pathway that their identifiers have in BiGG, VMH, KEGG or MetaCyc, so a group may be only a fragment of its pathway.

1. (S)-Malate:NADP+ oxidoreductase(oxaloacetate-decarboxylating), EC 1.1.1.38, 1.1.1.39, 1.1.1.40, 4.1.1.3
   NAD + L-Malate ⇌ NADH + CO2 + Pyruvate  (cytosol)

2. ATP:pyruvate,water phosphotransferase, EC 2.7.9.2
   H2O + ATP + Pyruvate → Phosphate + AMP + Phosphoenolpyruvate + H+  (cytosol)

3. Acetyl-CoA:formate C-acetyltransferase, EC 2.3.1.54
   CoA + Pyruvate → Acetyl-CoA + Formate  (cytosol)

4. (S)-Malate:NADP+ oxidoreductase(oxaloacetate-decarboxylating), EC 1.1.1.38, 1.1.1.39, 1.1.1.40, 4.1.1.3
   NADP + L-Malate ⇌ NADPH + CO2 + Pyruvate  (cytosol)

5. (R)-Lactate:NAD+ oxidoreductase, EC 1.1.1.28
   NADH + Pyruvate + H+ → NAD + D-Lactate  (cytosol)

6. Oxaloacetate carboxy-lyase, EC 4.1.1.3
   Oxaloacetate + H+ → CO2 + Pyruvate  (cytosol)

7. Acetyl adenylate:CoA ligase (AMP-forming), EC 6.2.1.1
   CoA + Acetyl adenylate → AMP + Acetyl-CoA  (cytosol)

8. Acetate:CoA ligase (AMP-forming), EC 6.2.1.1
   PPi + Acetyl adenylate → ATP + Acetate + H+  (cytosol)

9. S-(2-Hydroxyacyl)glutathione hydrolase, EC 3.1.2.6
   H2O + (R)-S-Lactoylglutathione → GSH + H+ + D-Lactate  (cytosol)